Organism: Cucumis sativus
Source: MapMan bin assignment (MapMan store resource 536)

Genes assigned to this bin (3):
- csav3_1g015510
- csav3_6g051480
- csav3_7g015050

MapMan bin: Solute transport > channels > VIC superfamily > voltage-gated potassium cation channel (TPK/KCO)
Identifier: 24.3.2.3
Parent bin: Solute transport > channels > VIC superfamily
